Organism: Agrobacterium tumefaciens str. B6. Proteins placed by automatic annotation (unreviewed entries).

Sub-pathway: (R)-lactate from methylglyoxal
Step 2 of 2: hydroxyacylglutathione hydrolase (EC 3.1.2.6). Genes: gloB (AGR4A_Lc40385, A0A822VA04)
  an S-(2-hydroxyacyl)glutathione + H2O = a 2-hydroxy carboxylate + glutathione + H(+) [RHEA:21864]

Pathway: methylglyoxal degradation (secondary metabolite metabolism) in Agrobacterium tumefaciens str. B6.
